One subsystem of EMBL GEMs Roseobacter denitrificans OCh 114, a genome-scale metabolic model of Roseobacter denitrificans OCh 114: 16 reactions and 11 genes.
The model file names no subsystems; reactions are grouped by the subsystem or pathway that their identifiers have in BiGG, VMH, KEGG or MetaCyc, so a group may be only a fragment of its pathway.

1. Lysine oxygenase, EC 1.13.12.2
   L-Lysine + O2 → CO2 + H+ + H2O + 5-Aminopentanamide  (cytosol)
   Genes: WP_011567748.1

2. APENTAMAH, EC 3.5.1.30
   H2O + 5-Aminopentanamide → 5-Aminopentanoate + Ammonia  (cytosol)
   Genes: WP_011567749.1

3. 5-aminopentanoate:2-oxoglutarate aminotransferase, EC 2.6.1.48
   2-Oxoglutarate + 5-Aminopentanoate ⇌ L-Glutamate + 5-Oxopentanoate  (cytosol)
   Genes: WP_011567134.1

4. 2 aminoadipate transaminase, EC 2.6.1.39
   L-Glutamate + 2 Oxoadipate ⇌ 2-Oxoglutarate + L 2 Aminoadipate  (cytosol)

5. D Lysine2 oxoglutarate aminotransferase
   2-Oxoglutarate + D-Lysine ⇌ D-Glutamate + 6-Amino-2-oxohexanoate  (cytosol)

6. PPD2CSPp spontaneous cyclization reaction
   6-Amino-2-oxohexanoate ⇌ H2O + Delta1-Piperideine-2-carboxylate  (cytosol)

7. L PipecolateNADP 2 oxidoreductase, EC 1.5.1.21
   H+ + NADPH + Delta1-Piperideine-2-carboxylate → NADP+ + L-Pipecolate  (cytosol)
   Genes: WP_011568268.1

8. L Pipecolateoxygen 1 6 oxidoreductase, EC 1.5.3.7
   O2 + L-Pipecolate → H+ + Hydrogen peroxide + 2,3,4,5-Tetrahydropyridine-2-carboxylate  (cytosol)

9. AAPSAS, EC 1.2.1.31, 1.4.1.18
   H+ + H2O + 2,3,4,5-Tetrahydropyridine-2-carboxylate ⇌ L 2 Aminoadipate 6 semialdehyde  (cytosol)

10. L-aminoadipate-semialdehyde dehydrogenase (NADH), EC 1.2.1.31
   H2O + NAD+ + L 2 Aminoadipate 6 semialdehyde → 2 H+ + NADH + L 2 Aminoadipate  (cytosol)

11. Glutarate-semialdehyde:NAD+ oxidoreductase, EC 1.2.1.20
   H2O + NAD+ + 5-Oxopentanoate → 2 H+ + NADH + Glutarate  (cytosol)
   Genes: WP_011567217.1 or WP_011567500.1 or WP_011568384.1

12. Glutaryl-CoA synthetase, EC 6.2.1.6
   ATP + CoA + Glutarate → ADP + Phosphate + Glutaryl-CoA  (cytosol)
   Genes: WP_011567858.1

13. Glutaryl-CoA dehydrogenase (citosol), EC 1.3.99.7
   FAD + H+ + Glutaryl-CoA → Crotonoyl-CoA + CO2 + FADH2  (cytosol)
   Genes: WP_011570021.1

14. Lysine racemase, EC 5.1.1.9
   L-Lysine ⇌ D-Lysine  (cytosol)

15. 2 Oxoadipatelipoamde 2 oxidoreductase decarboxylating and acceptor succinylating, EC 1.2.4.2
   H+ + 2 Oxoadipate + Lipoamide → CO2 + S-Glutaryldihydrolipoamide  (cytosol)
   Genes: WP_011567855.1

16. Glutaryl CoAdihydrolipoamide S succinyltransferase, EC 2.3.1.61
   CoA + S-Glutaryldihydrolipoamide → Dihydrolipoamide + Glutaryl-CoA  (cytosol)
   Genes: WP_011567856.1

Genes: WP_011568268.1, WP_011567749.1, WP_011567134.1, WP_011567858.1, WP_011567856.1, WP_011570021.1, WP_011567748.1, WP_011567855.1, WP_011567217.1, WP_011567500.1, WP_011568384.1

Subsystem: Lysine metabolism